Cysteine and methionine metabolism in unclassified Clostridiales 5 (metagenomic species pangenome msp_0704)
Subsystem of Gut microbiome atlas model msp_0704, a genome-scale metabolic model of unclassified Clostridiales 5 (metagenomic species pangenome msp_0704). It holds 26 reactions.
The model file names no subsystems; reactions are grouped by the subsystem or pathway that their identifiers have in BiGG, VMH, KEGG or MetaCyc, so a group may be only a fragment of its pathway.

- Adenosine + Homocysteine => H2O + S-Adenosyl-homocysteine in the cytosol. S-Adenosyl-L-homocysteine hydrolase (EC 3.3.1.1), no gene assigned.
- H2O + S-Adenosyl-homocysteine <=> Adenine + S-Ribosylhomocysteine in the cytosol. S-Adenosyl-L-homocysteine homocysteinylribohydrolase (EC 3.2.2.9), no gene assigned.
- Phosphate + H+ + 5-Methylthioadenosine <=> Adenine + methylthioribose-1-phosphate in the cytosol. 5'-Methylthioadenosine:orthophosphate (EC 2.4.2.28), no gene assigned.
- methylthioribose-1-phosphate <=> methylthioribulose-1-phosphate in the cytosol. 5-Methylthio-5-deoxy-D-ribose-1-phosphate ketol-isomerase (EC 5.3.1.23), no gene assigned.
- methylthioribulose-1-phosphate => H2O + 2,3-diketo5-methylthio-1-phosphopentane in the cytosol. S-Methyl-5-thio-D-ribulose-1-phosphate hydro-lyase (EC 4.2.1.109), no gene assigned.
- 2,3-diketo5-methylthio-1-phosphopentane <=> H+ + 2-Hydroxy-3-keto-5-methylthiopentenyl-1-phosphate in the cytosol. 2,3-diketo-5-methylthiopentyl-1-phosphate enolase (EC 3.1.3.77), no gene assigned.
- H2O + 2-Hydroxy-3-keto-5-methylthiopentenyl-1-phosphate => Phosphate + H+ + 1,2-dihydroxy-3-keto-5-methylthiopentene in the cytosol. 2-hydroxy-3-keto-5-methylthiopentenyl-1-phosphate phophatase (EC 3.1.3.77), no gene assigned.
- O2 + 1,2-dihydroxy-3-keto-5-methylthiopentene => Formate + H+ + 4-methylthio 2-oxobutyrate in the cytosol. 1,2-dihydroxy-5-(methylthio)pent-1-en-3-one:oxygen oxidoreductase (EC 1.13.11.54), no gene assigned.
- L-Glutamate + 4-methylthio 2-oxobutyrate <=> 2-Oxoglutarate + L-Methionine in the cytosol. 2-keto-4-methylthiobutyrate transamination (EC 2.6.1.5, 2.6.1.57), no gene assigned.
- 2-Oxoglutarate + L-Cysteine <=> L-Glutamate + Mercaptopyruvate in the cytosol. L-Cysteine:2-oxoglutarate aminotransferase (EC 2.6.1.3, 2.6.1.1), no gene assigned.
- 2-Oxoglutarate + L-Cysteate <=> L-Glutamate + 3-Sulfopyruvate in the cytosol. L-Cysteate:2-oxoglutarate aminotransferase (EC 2.6.1.1), no gene assigned.
- L-Glutamate + 3-Sulfinopyruvate => 2-Oxoglutarate + 3-Sulfinoalanine in the cytosol. 3-Sulfino-L-alanine:2-oxoglutarate aminotransferase (EC 2.6.1.1), no gene assigned.
- H2O + ATP + L-Methionine <=> Phosphate + PPi + S-Adenosyl-L-methionine in the cytosol. ATP:L-methione S-adenosyltransferase (EC 2.5.1.6), no gene assigned.
- S-Adenosyl-L-methionine + H+ => CO2 + S-Adenosylmethioninamine in the cytosol. S-Adenosyl-L-methionine carboxy-lyase (EC 4.1.1.50), no gene assigned.
- Putrescine + S-Adenosylmethioninamine => H+ + 5-Methylthioadenosine + Spermidine in the cytosol. S-Adenosylmethioninamine:putrescine 3-aminopropyltransferase (EC 2.5.1.16), no gene assigned.
- H2O + L-Methionine <=> NH3 + 2-Oxobutyrate + MTTL in the cytosol. L-Methionine methanethiol-lyase (deaminating) (EC 4.4.1.11), no gene assigned.
- Acetyl-CoA + L-Serine => CoA + O-Acetyl-L-serine in the cytosol. serine O-acetyltransferase (EC 2.3.1.30), no gene assigned.
- H2S + O-Acetyl-L-serine => Acetate + H+ + L-Cysteine in the cytosol. O3-Acetyl-L-serine acetate-lyase (adding hydrogen sulfide) (EC 2.5.1.47, 2.5.1.65, 4.2.99.8), no gene assigned.
- H2O + L-Cysteine => NH3 + Pyruvate + H2S in the cytosol. L-Cysteine L-homocysteine-lyase (deaminating) (EC 4.1.99.1, 4.4.1.1, 4.4.1.8), no gene assigned.
- H2O + L-Cystine <=> NH3 + Pyruvate + Thiocysteine in the cytosol. L-Cystine Lysteine-lyase (deaminating) (EC 4.4.1.1, 4.4.1.8), no gene assigned.
- O2 + L-Cysteine => H+ + 3-Sulfinoalanine in the cytosol. L-Cysteine:oxygen oxidoreductase (EC 1.13.11.20), no gene assigned.
- L-Serine <=> H2O + Dehydroalanine in the cytosol. L-Serine hydro-lyase (deaminating) (EC 4.3.1.17), no gene assigned.
- 5-Methyltetrahydrofolate + Homocysteine => L-Methionine + Tetrahydrofolate in the cytosol. 5-Methyltetrahydrofolate:L-homocysteine S-methyltransferase (EC 2.1.1.13, 2.1.1.14), no gene assigned.
- Acetyl-CoA + L-Homoserine => CoA + O-Acetyl-L-homoserine in the cytosol. Acetyl-CoA:L-homoserine O-acetyltransferase (EC 2.3.1.31), no gene assigned.
- Succinyl-CoA + L-Homoserine => CoA + O-Succinyl-L-homoserine in the cytosol. Succinyl-CoA:L-homoserine O-succinyltransferase (EC 2.3.1.46), no gene assigned.
- H2O + L-Cysteate => NH3 + Pyruvate + Sulfite in the cytosol. L-cysteate bisulfite-lyase (deaminating) (EC 4.4.1.25), no gene assigned.